# Phytohormone action > signalling peptides > CRP (cysteine-rich-peptide) category > RALF/RALFL-peptide activity > RALF-peptide receptor (CrRLK1L)

Organism: Populus trichocarpa
Source: MapMan bin assignment (PLAZA 5.0)

Genes assigned to this bin (29):
LOC7484636, LOC18098986, LOC18107319, LOC127904487, LOC18102601, Potri.017G095632, LOC7476408, LOC7485905, LOC18110040, LOC7485732, LOC18095638, LOC18107329, LOC127903889, LOC7489609, LOC18103528, LOC7472486, LOC7474613, LOC7460850, Potri.017G097001, Potri.005G144200, LOC18105785, LOC7493593, LOC7471695, LOC18110498, LOC7468103,
LOC18107324, LOC7489281, LOC18099563, LOC7464009

Identifier: 11.10.2.4.2
Parent bin: Phytohormone action > signalling peptides > CRP (cysteine-rich-peptide) category > RALF/RALFL-peptide activity
